Organism: Simplicispira hankyongi. Proteins placed by automatic annotation (unreviewed entries).

Sub-pathway: 1-deoxy-D-xylulose 5-phosphate from D-glyceraldehyde 3-phosphate and pyruvate
Step 1 of 1: 1-deoxy-D-xylulose-5-phosphate synthase (EC 2.2.1.7). Genes: dxs (D3F03_07065, A0A398C4V3)
  D-glyceraldehyde 3-phosphate + pyruvate + H(+) = 1-deoxy-D-xylulose 5-phosphate + CO2 [RHEA:12605]

Pathway: 1-deoxy-D-xylulose 5-phosphate biosynthesis (metabolic intermediate biosynthesis) in Simplicispira hankyongi.
